Organism: Elaeis guineensis
Source: MapMan bin assignment (PLAZA 5.0)

Genes assigned to this bin (7):
p5.00_sc00004_p0355 p5.00_sc00013_p0149 p5.00_sc00014_p0026 p5.00_sc00025_p0093 p5.00_sc00059_p0041 p5.00_sc00070_p0001 p5.00_sc00174_p0014

MapMan bin: Protein homeostasis > proteolysis > serine-type peptidase activities > S16-class protease (LON)
Identifier: 19.4.2.4
Parent bin: Protein homeostasis > proteolysis > serine-type peptidase activities
